L-leucine biosynthesis in Melghirimyces algeriensis

Class: Amino-acid biosynthesis. Proteins placed by automatic annotation (unreviewed entries).

Sub-pathway: L-leucine from 3-methyl-2-oxobutanoate
Step 1 of 4: 2-isopropylmalate synthase (EC 2.3.3.13). Genes: leuA (SAMN06264849_101171, A0A521AJ02)
  3-methyl-2-oxobutanoate + acetyl-CoA + H2O = (2S)-2-isopropylmalate + CoA + H(+) [RHEA:21524]
Step 2 of 4: 3-isopropylmalate dehydratase (EC 4.2.1.33). Genes: leuC (SAMN06264849_10411, A0A521CIN5), leuD (SAMN06264849_10410, A0A521CKP0)
  (2R,3S)-3-isopropylmalate = (2S)-2-isopropylmalate [RHEA:32287]
Step 3 of 4: 3-isopropylmalate dehydrogenase (EC 1.1.1.85). Genes: leuB (SAMN06264849_101172, A0A521AJH3)
  (2R,3S)-3-isopropylmalate + NAD(+) = 4-methyl-2-oxopentanoate + CO2 + NADH [RHEA:32271]
Step 4 of 4: branched-chain-amino-acid transaminase (EC 2.6.1.42). Genes: ilvE (SAMN06264849_101328, A0A521AT84)
  L-isoleucine + 2-oxoglutarate = (S)-3-methyl-2-oxopentanoate + L-glutamate [RHEA:24801]
  L-leucine + 2-oxoglutarate = 4-methyl-2-oxopentanoate + L-glutamate [RHEA:18321]
  L-valine + 2-oxoglutarate = 3-methyl-2-oxobutanoate + L-glutamate [RHEA:24813]
